Fatty Acid Degradation in Gleimia hominis
Subsystem of 595468.4 (emmamglass/ProbioticsAndWomensHealth), a genome-scale metabolic model of Gleimia hominis. It holds 4 reactions and 3 genes.
The model file names no subsystems; reactions are grouped by the subsystem or pathway that their identifiers have in BiGG, VMH, KEGG or MetaCyc, so a group may be only a fragment of its pathway.
Identifiers like fnu:FN1424 are KEGG genes, often of other species, which seem to stand in for this genome's matching genes.

1. Butanoyl-CoA:oxygen 2-oxidoreductase (rxn31412_c), EC 1.3.3.6, 1.3.8.1, 1.3.99.-
   Butyryl-CoA + FAD <=> Crotonyl-CoA + FADH2  (cytosol)
   Genes: fnu:FN1424

2. Probable Enoyl-Coa Hydratase/Isomerase (rxn34630_c), EC 4.2.1.-, 4.2.1.17, 4.2.1.55
   H2O + Crotonyl-CoA <=> (S)-3-Hydroxybutyryl-CoA  (cytosol)
   Genes: dex:HWD60_13890

3. Glutaryl-CoA:(acceptor) 2,3-oxidoreductase (decarboxylating) (rxn01802_c), EC 1.3.99.7
   FAD + H+ + Glutaryl-CoA <=> CO2 + Crotonyl-CoA + FADH2  (cytosol)

4. primary_alcohol:NAD+ oxidoreductase (rxn05871_c), EC 1.1.1.1, 1.1.1.71
   1-Alcohol + NAD <=> RCHO + NADH + H+  (cytosol)
   Genes: rha:RHA1_ro02684